D-ribose degradation in Nocardiopsis mwathae

Class: Carbohydrate metabolism. Proteins placed by automatic annotation (unreviewed entries).

Sub-pathway: D-ribose 5-phosphate from beta-D-ribopyranose
Step 2 of 2: ribokinase (EC 2.7.1.15). Genes: rbsK (HNR23_003824, A0A7X0D887)
  D-ribose + ATP = D-ribose 5-phosphate + ADP + H(+) [RHEA:13697]
